MapMan bin: Cell wall organisation > cell wall proteins > hydroxyproline-rich glycoprotein activities > arabinogalactan-protein activities > arabinogalactan protein glycosylation
Species: Cenchrus purpureus
Database: MapMan bin assignment (PLAZA 5.0)
Identifier: 21.4.1.1.5
Parent bin: Cell wall organisation > cell wall proteins > hydroxyproline-rich glycoprotein activities > arabinogalactan-protein activities
Child terms with annotated genes: Cell wall organisation > cell wall proteins > hydroxyproline-rich glycoprotein activities > arabinogalactan-protein activities > arabinogalactan protein glycosylation > hydroxyproline O-galactosyltransferase (GALT) (18); Cell wall organisation > cell wall proteins > hydroxyproline-rich glycoprotein activities > arabinogalactan-protein activities > arabinogalactan protein glycosylation > hydroxyproline-O-galactosyltransferase (HPGT) (4)

Cell wall organisation > cell wall proteins > hydroxyproline-rich glycoprotein activities > arabinogalactan-protein activities > arabinogalactan protein glycosylation > hydroxyproline O-galactosyltransferase (GALT) (18):
GWHGAORA009346 GWHGAORA009348 GWHGAORA013296 GWHGAORA014583 GWHGAORA019263 GWHGAORA020105 GWHGAORA020109 GWHGAORA020119 GWHGAORA032790 GWHGAORA034691 GWHGAORA035704 GWHGAORA042224 GWHGAORA047008 GWHGAORA047009 GWHGAORA050500 GWHGAORA050502 GWHGAORA051374 GWHGAORA065152

Cell wall organisation > cell wall proteins > hydroxyproline-rich glycoprotein activities > arabinogalactan-protein activities > arabinogalactan protein glycosylation > hydroxyproline-O-galactosyltransferase (HPGT) (4):
- GWHGAORA002338
- GWHGAORA017163
- GWHGAORA036343
- GWHGAORA053402
